Pathway: Novobiocin biosynthesis - Anaerostipes rhamnosivorans
KEGG pathway arf00401
Organism: Anaerostipes rhamnosivorans (Prokaryotes > Bacteria > Clostridia > Anaerostipes)
Projected from a reference pathway through KEGG orthologs, so not all of it need apply to this organism.
Class: Metabolism > Biosynthesis of other secondary metabolites

Reactions:
L-Tyrosine <=> 3-(4-Hydroxyphenyl)pyruvate. L-Tyrosine + 2-Oxoglutarate <=> 3-(4-Hydroxyphenyl)pyruvate + L-Glutamate (R00734, EC 2.6.1.1, 2.6.1.9). Catalysed by histidinol-phosphate aminotransferase: AR1Y2_2731; aspartate aminotransferase: AR1Y2_2732.
Prephenate => 3-(4-Hydroxyphenyl)pyruvate. Prephenate + NAD+ <=> 3-(4-Hydroxyphenyl)pyruvate + CO2 + NADH + H+ (R01728, EC 1.3.1.12). Catalysed by prephenate dehydrogenase: AR1Y2_1129.
